Organism: Solanum tuberosum
Source: MapMan bin assignment (Mercator4 v7, UniTato)

Genes assigned to this bin (5):
Soltu.DM.01G047200 Soltu.DM.01G047230 Soltu.DM.01G047240 Soltu.DM.01G047250 Soltu.DM.01G047260

MapMan bin: 8 > 2 > 2 > 7 > 1
Identifier: 8.2.2.7.1
Parent bin: 8 > 2 > 2 > 7
